Inorganic nutrients metabolism

Organism: Olea europaea var. sylvestris
Source: Plant Reactome R-OES-5368291; GO: metabolic process (GO:0008152)

Inferred computationally, by protein orthology, from the curated rice pathway; names of forms and residue numbers follow that pathway's proteins.

Part of: Metabolism and regulation
Child pathways:
- Ammonia assimilation cycle
- Cyanate degradation
- Nitrate assimilation
- Sulfate activation for sulfonation
- Thiosulfate disproportionation III (rhodanese)
- Response to iron deficiency

Members (sub-pathways included) (51): OE9A001628, OE9A002029, OE9A010220, OE9A012177, OE9A014026, OE9A016289, OE9A022570, OE9A022641, OE9A025225, OE9A026054, OE9A026427, OE9A031805, OE9A034672, OE9A035893, OE9A038360, OE9A039557, OE9A040048, OE9A043283, OE9A047560, OE9A047843, OE9A051952, OE9A052730, OE9A053718, OE9A057386, OE9A057813, OE9A059022, OE9A059382, OE9A059462, OE9A062902, OE9A063911, OE9A067253, OE9A068931, OE9A071787, OE9A073601, OE9A079826, OE9A080640, OE9A084575, OE9A088672, OE9A089042, OE9A095348, OE9A097669, OE9A099148, OE9A103131, OE9A106063, OE9A106255, OE9A108390, OE9A110026, OE9A114763, OE9A119765, OE9A120113, OE9A120292